# Redox homeostasis > thiol-based redox regulation > thioredoxin activities > X-type thioredoxin

Organism: Elaeis guineensis
Source: MapMan bin assignment (PLAZA 5.0)

Genes assigned to this bin (1):
- p5.00_sc00017_p0102

Identifier: 10.4.3.4
Parent bin: Redox homeostasis > thiol-based redox regulation > thioredoxin activities
